# Monobactam biosynthesis - Terribacillus sp. DMT04
KEGG pathway taid00261
Organism: Terribacillus sp. DMT04 (Prokaryotes > Bacteria > Bacilli > Terribacillus)
Derived from the reference map by orthology, which does not show that the pathway is active here.
Class: Metabolism > Biosynthesis of other secondary metabolites

[Reactions]
  L-Aspartate => 4-Phospho-L-aspartate. ATP + L-Aspartate <=> ADP + 4-Phospho-L-aspartate (R00480, EC 2.7.2.4). Catalysed by aspartate kinase: dapG (KS242_08260), KS242_09945.
  Pyruvate + L-Aspartate 4-semialdehyde => (2S,4S)-4-Hydroxy-2,3,4,5-tetrahydrodipicolinate. L-Aspartate 4-semialdehyde + Pyruvate <=> (2S,4S)-4-Hydroxy-2,3,4,5-tetrahydrodipicolinate + H2O (R10147, EC 4.3.3.7). Catalysed by 4-hydroxy-tetrahydrodipicolinate synthase: dapA (KS242_08265).
  (2S,4S)-4-Hydroxy-2,3,4,5-tetrahydrodipicolinate => 2,3,4,5-Tetrahydrodipicolinate. 2,3,4,5-Tetrahydrodipicolinate + NAD+ + H2O <=> (2S,4S)-4-Hydroxy-2,3,4,5-tetrahydrodipicolinate + NADH + H+ (R04198, EC 1.17.1.8). Catalysed by 4-hydroxy-tetrahydrodipicolinate reductase: dapB (KS242_09415).
  (2S,4S)-4-Hydroxy-2,3,4,5-tetrahydrodipicolinate => 2,3,4,5-Tetrahydrodipicolinate. 2,3,4,5-Tetrahydrodipicolinate + NADP+ + H2O <=> (2S,4S)-4-Hydroxy-2,3,4,5-tetrahydrodipicolinate + NADPH + H+ (R04199, EC 1.17.1.8). Catalysed by 4-hydroxy-tetrahydrodipicolinate reductase: dapB.

[Other genes on the map]
  KS242_08255: aspartate-semialdehyde dehydrogenase [K00133; EC 1.2.1.11]
